A KEGG organism pathway
Organism: Rhodococcus globerulus (Prokaryotes > Bacteria > Actinomycetota > Rhodococcus)
Genes are placed on KEGG's reference pathway by orthology. The organism may not use every step.

Reaction sequence 1 (genes listed for only part of it)
Step 1: Toluene => Benzyl alcohol. Reaction R02550. No gene is listed for this step.
Step 2: Benzyl alcohol => Benzaldehyde. Benzyl alcohol + NAD+ <=> Benzaldehyde + NADH + H+ (R01763, EC 1.1.1.90). Catalysed by aryl-alcohol dehydrogenase: KYT97_17765, KYT97_20110, KYT97_21150, KYT97_30790.
Step 3: Benzaldehyde => Benzoate. Benzaldehyde + NAD+ + H2O <=> Benzoate + NADH + H+ (R01419, EC 1.2.1.28). Catalysed by benzaldehyde dehydrogenase (NAD): KYT97_17760.

Further reactions
3-Hydroxybenzaldehyde => 3-Hydroxybenzoate. 3-Hydroxybenzaldehyde + NAD+ + H2O <=> 3-Hydroxybenzoate + NADH + H+ (R07667, EC 1.2.1.28). Catalysed by benzaldehyde dehydrogenase (NAD): KYT97_17760.
4-Hydroxybenzaldehyde => 4-Hydroxybenzoate. 4-Hydroxybenzaldehyde + NAD+ + H2O <=> 4-Hydroxybenzoate + NADH + H+ (R01293, EC 1.2.1.28). Catalysed by benzaldehyde dehydrogenase (NAD): KYT97_17760.
4-Methylcatechol => 3-Methyl-cis,cis-hexadienedioate. 4-Methylcatechol + Oxygen <=> 3-Methyl-cis,cis-hexadienedioate (R05299, EC 1.13.11.1). Catalysed by catechol 1,2-dioxygenase: catA (KYT97_17160).
3-Methyl-cis,cis-hexadienedioate => 4-Methylmuconolactone. 4-Methylmuconolactone <=> 3-Methyl-cis,cis-hexadienedioate (R05300, EC 5.5.1.1). Catalysed by muconate cycloisomerase: KYT97_17155.
3-Methyl-cis,cis-hexadienedioate <=> 3-Methylmuconolactone (R09229, EC 5.5.1.1). Catalysed by muconate cycloisomerase: KYT97_17155.
3-Chloro-2-methyldienelactone => 3-Chloro-2-methylmaleylacetate. 3-Chloro-2-methyldienelactone + H2O <=> 3-Chloro-2-methylmaleylacetate (R09220, EC 3.1.1.45). Catalysed by carboxymethylenebutenolidase: KYT97_16720, KYT97_17330.
2-Chloro-5-methyl-cis-dienelactone => 2-Chloro-5-methylmaleylacetate. 2-Chloro-5-methyl-cis-dienelactone + H2O <=> 2-Chloro-5-methylmaleylacetate (R09222, EC 3.1.1.45). Catalysed by carboxymethylenebutenolidase: KYT97_16720, KYT97_17330.

This pathway is Toluene degradation - Rhodococcus globerulus.
KEGG pathway rgo00623
Class: Metabolism > Xenobiotics biodegradation and metabolism
